# PEQU_33733 targets

Organism: Phalaenopsis equestris
Source: PlantRegMap

Genes with the motif in their promoter (227):
PEQU_00146, PEQU_00183, PEQU_00419, PEQU_00490, PEQU_00493, PEQU_00523, PEQU_00754, PEQU_00808, PEQU_01014, PEQU_01070, PEQU_01105, PEQU_01115, PEQU_01273, PEQU_01467, PEQU_01722, PEQU_01724, PEQU_01956, PEQU_02339, PEQU_02490, PEQU_03025, PEQU_03312, PEQU_03347, PEQU_03359, PEQU_03406, PEQU_03436,
PEQU_03630, PEQU_03940, PEQU_03953, PEQU_04154, PEQU_04252, PEQU_04773, PEQU_05136, PEQU_05137, PEQU_05205, PEQU_05271, PEQU_05284, PEQU_05738, PEQU_05840, PEQU_05958, PEQU_05993, PEQU_06085, PEQU_06204, PEQU_06366, PEQU_06648, PEQU_06865, PEQU_06989, PEQU_07143, PEQU_07205, PEQU_07268, PEQU_07293,
PEQU_07358, PEQU_07389, PEQU_07613, PEQU_07675, PEQU_07840, PEQU_08052, PEQU_08184, PEQU_08189, PEQU_08317, PEQU_08319, PEQU_08420, PEQU_08581, PEQU_08591, PEQU_08788, PEQU_09043, PEQU_09152, PEQU_09158, PEQU_09434, PEQU_10108, PEQU_10202, PEQU_10324, PEQU_11021, PEQU_11174, PEQU_11446, PEQU_11488,
PEQU_11626, PEQU_11878, PEQU_11923, PEQU_12330, PEQU_12360, PEQU_12382, PEQU_12487, PEQU_12541, PEQU_12576, PEQU_12755, PEQU_12980, PEQU_13065, PEQU_13209, PEQU_13247, PEQU_13288, PEQU_13523, PEQU_13635, PEQU_13654, PEQU_13762, PEQU_13787, PEQU_13788, PEQU_13978, PEQU_13998, PEQU_14450, PEQU_14550,
PEQU_15060, PEQU_15078, PEQU_15275, PEQU_15305, PEQU_15429, PEQU_15451, PEQU_15535, PEQU_15715, PEQU_15727, PEQU_16036, PEQU_16298, PEQU_16475, PEQU_16478, PEQU_17154, PEQU_17212, PEQU_17356, PEQU_17394, PEQU_17473, PEQU_17476, PEQU_17869, PEQU_18161, PEQU_18568, PEQU_18765, PEQU_18985, PEQU_19048,
PEQU_19728, PEQU_19948, PEQU_19961, PEQU_19993, PEQU_20074, PEQU_20762, PEQU_20770, PEQU_20787, PEQU_20947, PEQU_21247, PEQU_21286, PEQU_21332, PEQU_21420, PEQU_21425, PEQU_21475, PEQU_21586, PEQU_21694, PEQU_22133, PEQU_22308, PEQU_22370, PEQU_22426, PEQU_22730, PEQU_22933, PEQU_22940, PEQU_23179,
PEQU_23670, PEQU_23794, PEQU_24053, PEQU_24697, PEQU_24791, PEQU_24942, PEQU_25114, PEQU_25182, PEQU_25276, PEQU_25549, PEQU_26063, PEQU_26425, PEQU_26444, PEQU_26491, PEQU_26517, PEQU_26742, PEQU_27208, PEQU_27322, PEQU_27638, PEQU_27651, PEQU_27773, PEQU_27925, PEQU_28107, PEQU_28363, PEQU_28442,
PEQU_28815, PEQU_29651, PEQU_30383, PEQU_30431, PEQU_30607, PEQU_31442, PEQU_31493, PEQU_31612, PEQU_31628, PEQU_31690, PEQU_31846, PEQU_31940, PEQU_31941, PEQU_32014, PEQU_32374, PEQU_32499, PEQU_33066, PEQU_33493, PEQU_33695, PEQU_33812, PEQU_33862, PEQU_34179, PEQU_34314, PEQU_34417, PEQU_35129,
PEQU_35403, PEQU_35673, PEQU_36820, PEQU_37309, PEQU_37460, PEQU_37746, PEQU_37775, PEQU_38349, PEQU_38480, PEQU_38600, PEQU_38673, PEQU_38913, PEQU_39079, PEQU_39311, PEQU_39327, PEQU_39391, PEQU_39474, PEQU_39675, PEQU_39931, PEQU_40204, PEQU_40450, PEQU_40707, PEQU_40943, PEQU_41254, PEQU_41360,
PEQU_41556, PEQU_41914
